Fatty acid biosynthesis in Phytophthora kernoviae

Class: Lipid metabolism. Proteins placed by automatic annotation (unreviewed entries).

Member: very-long-chain (3R)-3-hydroxyacyl-CoA dehydratase (EC 4.2.1.134). Genes: BBO99_00004814 (A0A3R7HWY0)
  a very-long-chain (3R)-3-hydroxyacyl-CoA = a very-long-chain (2E)-enoyl-CoA + H2O [RHEA:45812]
